L-threonine biosynthesis in Roseisalinus antarcticus

Class: Amino-acid biosynthesis. Proteins placed by automatic annotation (unreviewed entries).

Sub-pathway: L-threonine from L-aspartate
Step 1 of 5: aspartate kinase (EC 2.7.2.4). Genes: lysC (ROA7023_00904, A0A1Y5RXF9)
  L-aspartate + ATP = 4-phospho-L-aspartate + ADP [RHEA:23776]
Step 2 of 5: aspartate-semialdehyde dehydrogenase (EC 1.2.1.11). Genes: asd2 (ROA7023_01232, A0A1Y5S986)
  L-aspartate 4-semialdehyde + phosphate + NADP(+) = 4-phospho-L-aspartate + NADPH + H(+) [RHEA:24284]
Step 5 of 5: threonine synthase (EC 4.2.3.1). Genes: thrC (ROA7023_02180, A0A1Y5SX01)
  O-phospho-L-homoserine + H2O = L-threonine + phosphate [RHEA:10840]

Not placed at a step:
Other members. Genes: hom (ROA7023_00920, A0A1Y5RZS9)
